One subsystem of Gut microbiome atlas model msp_1206, a genome-scale metabolic model of unclassified Clostridiales 2 (metagenomic species pangenome msp_1206): 12 reactions.
The model file names no subsystems; reactions are grouped by the subsystem or pathway that their identifiers have in BiGG, VMH, KEGG or MetaCyc, so a group may be only a fragment of its pathway.

reaction | equation | compartment | EC | gene rule | PMID
beta-D-Glucoside glucohydrolase | H2O + CELB → 2 beta-D-Glucose | cytosol | 3.2.1.21 | - | -
1,4-beta-D-Glucan glucohydrolase | H2O + CELB → 2 D-Glucose | cytosol | 3.2.1.74, 3.2.1.21 | - | -
Amylomaltase (maltotriose) | Maltose + Amylotriose ⇌ D-Glucose + Maltotetraose | cytosol | 2.4.1.25 | - | -
Amylomaltase (maltotetraose) | Maltose + Maltotetraose ⇌ D-Glucose + Maltopentaose | cytosol | 2.4.1.25 | - | -
Amylomaltase (maltopentaose) | Maltose + Maltopentaose ⇌ D-Glucose + Maltohexaose | cytosol | 2.4.1.25 | - | -
Dextrin 6-alpha-D-glucanohydrolase | H2O + Starch → D-Glucose + Amylose | cytosol | 3.2.1.33 | - | -
1,4-alpha-D-Glucan:orthophosphate alpha-D-glucosyltransferase | Phosphate + H+ + Starch ⇌ Glucose-1-phosphate + Amylose | cytosol | 2.4.1.1 | - | -
ATP:alpha-D-glucose-1-phosphate adenyltransferase | ATP + Glucose-1-phosphate ⇌ PPi + ADPglucose | cytosol | 2.7.7.27 | - | -
Cyclomaltodextrin dextrin-hydrolase (decyclizing) | H2O + Cyclomaltodextrin → Maltodextrin | cytosol | 3.2.1.54 | - | -
D-Glucoside glucohydrolase | H2O + D-Glucoside → D-Glucose + ROH | cytosol | 3.2.1.21 | - | -
1,4-alpha-D-Glucan maltohydrolase | Starch → 4 D-Glucose + Maltose | cytosol | 3.2.1.2 | - | -
alpha-D-Glucoside glucohydrolase | H2O + Maltose → 2 D-Glucose | cytosol | 3.2.1.20 | - | -

Subsystem: Starch and sucrose metabolism